One subsystem of EMBL GEMs Acinetobacter kookii ANC 4667, a genome-scale metabolic model of Acinetobacter kookii ANC 4667: 11 reactions and 8 genes.
The model file names no subsystems; reactions are grouped by the subsystem or pathway that their identifiers have in BiGG, VMH, KEGG or MetaCyc, so a group may be only a fragment of its pathway.

reaction | equation | compartment | EC | gene rule | PMID
Glycolaldehyde dehydrogenase | Glycolaldehyde + H2O + Nicotinamide adenine dinucleotide => Glycolate + 2 H+ + Nicotinamide adenine dinucleotide - reduced | cytosol | 1.2.1.21 | WP_092818342.1 | -
2-amino-4-hydroxy-6-hydroxymethyldihydropteridine diphosphokinase | ATP + 2 Amino 4 hydroxy 6 hydroxymethyl 7 8 dihydropteridine => AMP + H+ + 2 Amino 4 hydroxy 6 hydroxymethyl 7 8 dihydropteridine diphosphate | cytosol | - | - | -
Dihydropteroate synthase | 4-Aminobenzoate + 2 Amino 4 hydroxy 6 hydroxymethyl 7 8 dihydropteridine diphosphate => Dihydropteroate + Diphosphate | cytosol | 2.5.1.15 | WP_092818704.1 | -
Methylenetetrahydrofolate dehydrogenase (NADP) | 5,10-Methylenetetrahydrofolate + Nicotinamide adenine dinucleotide phosphate <=> 5,10-Methenyltetrahydrofolate + Nicotinamide adenine dinucleotide phosphate - reduced | cytosol | 1.5.1.5 | WP_092819965.1 | -
Methenyltetrahydrofolate cyclohydrolase | H2O + 5,10-Methenyltetrahydrofolate <=> 10-Formyltetrahydrofolate + H+ | cytosol | 3.5.4.9 | WP_092819965.1 | -
Formyltetrahydrofolate deformylase | 10-Formyltetrahydrofolate + H2O => Formate + H+ + 5,6,7,8-Tetrahydrofolate | cytosol | 3.5.1.10 | WP_092819048.1 | -
Tetrahydrofolate aminomethyltransferase | H2O + 5,10-Methenyltetrahydrofolate => 5-Formyltetrahydrofolate + H+ | cytosol | 2.1.2.10 | WP_092819258.1 | -
Aminomethyltransferase | 5-Formyltetrahydrofolate + H+ => H2O + 5,10-Methenyltetrahydrofolate | cytosol | 2.1.2.10 | WP_092819939.1 | -
5 10 methylenetetrahydrofolatereductase  NADPH | 2 H+ + 5,10-Methylenetetrahydrofolate + Nicotinamide adenine dinucleotide phosphate - reduced => 5-Methyltetrahydrofolate + Nicotinamide adenine dinucleotide phosphate | cytosol | 1.5.1.20 | WP_092818679.1 | -
Dihydrofolate reductase | 7,8-Dihydrofolate + Nicotinamide adenine dinucleotide phosphate <=> Nicotinamide adenine dinucleotide phosphate - reduced + Folate | cytosol | - | WP_092819041.1 | -
Folate reductase | Nicotinamide adenine dinucleotide phosphate - reduced + Folate => 7,8-Dihydrofolate + Nicotinamide adenine dinucleotide phosphate | cytosol | 1.5.1.3 | WP_092819041.1 | -

Subsystem: Folate Metabolism